NF-YC2 targets
Arabidopsis thaliana, PlantRegMap

Transcription factor gene: AT1G56170

Targets from ChIP-seq or literature (666):
5PTASE11, A/N-InvD, AAC2, AAE14, ABCA4, ABCB26, ABCF2, ABCG1, ABCG7, ABO3, ACA8, ACO2, ACT12, ADAP, ADH1, ADR1-L1, AGL38, AGP18, AHG1, AHP1, ALC, ALIS5, AMY1, AOAT2, APPR6,
APRR8, APX2, ARAB-1, ARF11, ARF17, ARI11, ARK2, AT1G01150, AT1G01225, AT1G03180, AT1G03200, AT1G04420, AT1G04985, AT1G05440, AT1G07050, AT1G07310, AT1G07500, AT1G07560, AT1G09330, AT1G11440, AT1G11630, AT1G11785, AT1G12010, AT1G12290, AT1G12300,
AT1G12490, AT1G12830, AT1G13370, AT1G14185, AT1G14270, AT1G15180, AT1G15320, AT1G15530, AT1G16489, AT1G16820, AT1G16825, AT1G16850, AT1G17620, AT1G18090, AT1G18310, AT1G18320, AT1G18440, AT1G18940, AT1G19540, AT1G19740, AT1G19930, AT1G20270, AT1G20490, AT1G20515, AT1G20816,
AT1G21200, AT1G21380, AT1G22520, AT1G22910, AT1G25375, AT1G26270, AT1G27000, AT1G27050, AT1G27480, AT1G28760, AT1G30290, AT1G30320, AT1G30660, AT1G30680, AT1G31258, AT1G33970, AT1G34420, AT1G35180, AT1G35210, AT1G43610, AT1G44830, AT1G48360, AT1G48953, AT1G49230, AT1G49870,
AT1G50020, AT1G50270, AT1G52155, AT1G53025, AT1G53450, AT1G53790, AT1G54230, AT1G55750, AT1G56040, AT1G60160, AT1G60200, AT1G60970, AT1G61740, AT1G62030, AT1G63855, AT1G64050, AT1G65690, AT1G67470, AT1G67720, AT1G67856, AT1G68340, AT1G70581, AT1G70600, AT1G72100, AT1G72250,
AT1G72480, AT1G73570, AT1G73602, AT1G74790, AT1G74800, AT1G74940, AT1G75600, AT1G77200, AT1G80120, AT1G80130, AT1G80550, AT2G01720, AT2G02061, AT2G02370, AT2G03550, AT2G03750, AT2G05760, AT2G13665, AT2G14520, AT2G17670, AT2G18193, AT2G18340, AT2G18740, AT2G19940, AT2G20835,
AT2G21500, AT2G21530, AT2G22650, AT2G22660, AT2G22820, AT2G24130, AT2G24240, AT2G24290, AT2G24310, AT2G27590, AT2G29510, AT2G30945, AT2G32380, AT2G32650, AT2G33510, AT2G33847, AT2G36200, AT2G36540, AT2G36550, AT2G36630, AT2G37880, AT2G38150, AT2G38450, AT2G38465, AT2G38800,
AT2G39260, AT2G39280, AT2G42190, AT2G42510, AT2G44310, AT2G45620, AT2G45695, AT3G01142, AT3G03060, AT3G03130, AT3G03702, AT3G03920, AT3G04960, AT3G05180, AT3G06280, AT3G06868, AT3G07030, AT3G07590, AT3G08520, AT3G08930, AT3G09720, AT3G09860, AT3G09960, AT3G10310, AT3G10880,
AT3G11285, AT3G12170, AT3G12420, AT3G13130, AT3G13930, AT3G14067, AT3G14330, AT3G14340, AT3G15290, AT3G17261, AT3G17520, AT3G18210, AT3G18215, AT3G18360, AT3G18362, AT3G19390, AT3G20650, AT3G22670, AT3G23180, AT3G25400, AT3G25573, AT3G26580, AT3G27470, AT3G27540, AT3G27865,
AT3G29330, AT3G44050, AT3G45050, AT3G46668, AT3G47250, AT3G47550, AT3G48480, AT3G48800, AT3G48810, AT3G48820, AT3G49270, AT3G49650, AT3G50380, AT3G50780, AT3G51950, AT3G52250, AT3G53040, AT3G54130, AT3G55640, AT3G55780, AT3G55960, AT3G56160, AT3G56470, AT3G56920, AT3G57350,
AT3G57370, AT3G57460, AT3G57990, AT3G58200, AT3G58450, AT3G58540, AT3G59570, AT3G59780, AT3G60520, AT3G60897, AT3G61010, AT3G61080, AT3G62110, AT3G62590, AT4G00520, AT4G00700, AT4G00840, AT4G01590, AT4G02110, AT4G02200, AT4G02410, AT4G02620, AT4G02630, AT4G02800, AT4G09500,
AT4G09630, AT4G09970, AT4G10030, AT4G10955, AT4G11350, AT4G11990, AT4G12650, AT4G13575, AT4G14230, AT4G14240, AT4G14805, AT4G15240, AT4G16560, AT4G17245, AT4G18580, AT4G18920, AT4G19010, AT4G19140, AT4G19570, AT4G21020, AT4G21310, AT4G22740, AT4G25660, AT4G31200, AT4G31210,
AT4G31330, AT4G31450, AT4G32272, AT4G32680, AT4G34790, AT4G35380, AT4G35820, AT4G35985, AT4G36600, AT4G36820, AT4G37110, AT4G38545, AT4G38670, AT4G39235, AT4G39361, AT5G02060, AT5G02370, AT5G02430, AT5G02530, AT5G03350, AT5G03380, AT5G03495, AT5G04090, AT5G04500, AT5G04520,
AT5G05220, AT5G05370, AT5G05435, AT5G06865, AT5G08430, AT5G08580, AT5G10745, AT5G10950, AT5G12850, AT5G12930, AT5G14011, AT5G14290, AT5G14480, AT5G14720, AT5G15190, AT5G15610, AT5G16090, AT5G18320, AT5G18340, AT5G18920, AT5G19930, AT5G22340, AT5G22608, AT5G24980, AT5G25040,
AT5G25430, AT5G25990, AT5G26200, AT5G26790, AT5G27550, AT5G33390, AT5G35730, AT5G36280, AT5G37280, AT5G37290, AT5G39570, AT5G39580, AT5G41550, AT5G41640, AT5G44320, AT5G45020, AT5G45350, AT5G45440, AT5G45690, AT5G46840, AT5G48480, AT5G49060, AT5G49665, AT5G51620, AT5G52660,
AT5G52800, AT5G52820, AT5G52930, AT5G52950, AT5G53810, AT5G54240, AT5G54850, AT5G54855, AT5G57610, AT5G57760, AT5G59250, AT5G59500, AT5G60670, AT5G61190, AT5G62820, AT5G63700, AT5G64910, AT5G65650, AT5G65820, AT5G65850, AT5G66090, AT5G66480, AT5G66520, AT5G66900, AT5G67140,
ATCSA-1, ATDUF1, ATE2, ATG18C, ATRAD17, ATS9, ATSPO11-1, ATSYTF, BBX30, BEE1, BGLU9, bHLH11, bHLH34, BOR4, BRCA2(IV), BRU6, BT4, bZIP5, BZS1, CDC45, CER1, CHIL, CHR40, CHR42, CINV1,
CIPK20, CML37, CNGC12, CO, COBL1, COR15B, CPK30, Cpn60beta3, CR88, CW9, CXE13, CYC1BAT, CYCB2;4, CYCP1;1, CYCT1;2, CYP702A6, CYP707A1, CYP714A1, CYP71B2, CYP71B34, CYP76C2, DAU2, DAYSLEEPER, DAZ3, DBE1,
DIC2, DMC1, DOT4, DRP5A, DRS1, DSS1(V), DWA3, ECT6, ELF4, emb1211, ENA, EPS1, ERF6, ERO2, EXLA1, EXO70B1, FAD5, FAS1, FBS1, FLC, FTRA2, FTSH8, FUM2, GAE5, GAMMA CA1,
GAMMA CA3, GAMMA-ADAPTIN 1, GASA3, GEA6, GER2, GEX2, GH9A3, GH9C1, GIF3, GLB3, GR-RBP2, GRP-3, GRP23, GSL03, HAB2, HAC1, HAI3, HAOX2, HB17, HCT, HDG3, HMGB6, HSFA1E, HXK2, IAA14,
IAA30, ILP1, iqd8, IRE1-1, ISA3, KEA1, KNAT1, KU80, LARP1b, LAX3, LCR69, LEA18, LEA4-5, LHB1B1, LHCB2.3, LPAT5, LTI65, M10, MBP2, MCC1, MCM8, MED9, MEE67, MEF20, MHX,
MIOX1, MIR163, MIR408, MIR825, MIR847, MIR870, MKK5, MMZ2, MPK15, MPK5, MYB34, MYB61, NAC025, NdhL, NDT1, NF-YA9, NHX6, NP3, NPG1, NUC-L2, NUFIP, OPCL1, ORA59, ORC2, ORP1C,
ORP1D, PAB4, PAHX, PAL1, PAL4, PAP2, PBB1, PBG1, PDE340, PDIL1-3, PEPC1, PFK5, PGLP2, PGP1, PHB5, PIFI, PIRL1, PKS2, PLC9, PLE, PLL5, PMD2, PMDH2, PP2-B10, PP2-B11,
PP7, PRF4, PRS3, PS2, PTAC2, PUB18, QS, RABA1g, RANGAP1, RBL, RBP-DR1, RBP45B, RD20, RDR2, RID3, RIN1, ROPGEF4, RPF1, RPS15A, RPS4, SAG29, SAR3, SCAB1, SCAMP2, SCAR4,
scpl10, SDG4, SDH1-1, SERK4, SGP2, SGR9, SIB1, SK13, SKIP6, SMP2, SNRK2.7, SNX2a, SQN, SQS2, ST2A, STH, STY1, SUC1, SUC5, SUMO3, SWAP70, SYP111, SYP42, TAF14, TAS3,
TBL22, TDP1, THH1, Tic22-III, Tic62, TO1, TOM3, TOM7-2, TOPII, TOZ, TPLATE, TPPE, TPPH, TPR7, TRM82, TRX5, U3D, UBA1A, UGD2, UGE5, UGT76E2, UGT88A1, UKL5, ULI3, UPB1,
UVI4-LIKE, VAL3, VTC4, WAKL2, WIN2, WIT2, WNK3, WNK6, WRKY54, WRR4, XERO1, XTH19, YLS8, ZW9, ZYP1a, ZYP1b
